MapMan bin: Vesicle trafficking > ER export trafficking > vesicle tethering > TRAPP-I tethering complex > component TRAPPC3/BET3
Species: Elaeis guineensis
Database: MapMan bin assignment (PLAZA 5.0)
Identifier: 22.1.3.1.3
Parent bin: Vesicle trafficking > ER export trafficking > vesicle tethering > TRAPP-I tethering complex

Genes assigned to this bin (3):
- p5.00_sc02379_p0001
- p5.00_sc00004_p0349
- p5.00_sc00101_p0022
